GTP hydrolysis and joining of the 60S ribosomal subunit

Organism: Gallus gallus
Source: Reactome R-GGA-72706

Inferred computationally, by protein orthology, from the curated human pathway; names of forms and residue numbers follow that pathway's proteins.

Evidence (PubMed): 592399, 641056, 429297, 1856230, 1095581, 592398, 10659855, 11018020

Part of: Cap-dependent Translation Initiation

Steps:

Step 1: eIF5B:GTP is hydrolyzed and released
Inputs: 80S:Met-tRNAi:mRNA:eIF5B:GTP
Outputs: eIF5B:GDP + Pi + 80S:Met-tRNAi:mRNA
Location: cytosol
Where:
  80S:Met-tRNAi:mRNA:eIF5B:GTP = complex of Ghost homologue of mRNA, 80S ribosome, Met-tRNAi, eIF5B:GTP
  80S ribosome = complex of 60S ribosomal complex, 40S ribosomal complex
  60S ribosomal complex = complex of RPL12, Ghost homologue of RPL10,RPL10L, RPL9, RPL35A, RPL29, RPL13, RPL22,RPL22L1, RPL18A, RPL8, Ghost homologue of RPL37A, RPL27, Ghost homologue of 5S rRNA, RPL27A(2-148), RPLP2, RPL30, RPL24, Ghost homologue of 5.8S rRNA, RPL15, RPL10A, Homologues of RPL7, RPL39, Ghost homologue of RPL13A, RPL32, Ghost homologue of RPL23A, RPL35, RPLP0, RPL36, RPL38, RPL36A,RPL36AL, Ghost homologue of RPL18, RPL21, Ghost homologue of 28S rRNA, RPL4, Ghost homologue of RPL28, RPL11, RPL19, Ghost homologue of RPL41, Ghost homologue of RPLP1, RPL6, RPL26L1, RPL5, RPL3,RPL3L, RPS27A(77-128), RPL31, RPL34, Homologues of RPL17, RPL23, RPL37, RPL7A, RPL14
  RPL22,RPL22L1 = any of RPL22, RPL22L1
  Homologues of RPL7 = any of RPL7
  RPL36A,RPL36AL = any of RPL36A, RPL36AL
  RPL3,RPL3L = any of RPL3, RPL3L
  Homologues of RPL17 = any of RPL17 (LOC107049046), LOC107055485
  40S ribosomal complex = complex of RPS12, RPS15, RPS28, RPS2(1-293), Ghost homologue of RPS25, Ghost homologue of RPS3A, RPS16, Ghost homologue of RPS18, RPS3, RPS20, Ghost homologue of RPS19, RPS29, Ghost homologue of RPS5, Ghost homologue of RPS9, Ghost homologue of 18S rRNA, RPS23, RPS7, RPS4Y1, RPS26, Ghost homologue of RPS11, RPS13, RPS8, RPSA, RPS17, RPS6, RPS14 (RCJMB04_32i2), RPS15A, RPS27,RPS27L, RPS24, Ghost homologue of FAU, Ghost homologue of RPS21, UBA52(77-156), RPS10
  RPS27,RPS27L = any of RPS27, RPS27L
  eIF5B:GTP = complex of GTP, EIF5B
  eIF5B:GDP = complex of EIF5B, GDP
  80S:Met-tRNAi:mRNA = complex of Ghost homologue of mRNA, 80S ribosome, Met-tRNAi
Evidence (PubMed): 1095581, 10659855

Genes (67): EIF5B, LOC107049046, LOC107055485, RCJMB04_32i2, RPL10A, RPL11, RPL12, RPL13, RPL14, RPL15, RPL18A, RPL19, RPL21, RPL22, RPL22L1, RPL23, RPL24, RPL26L1, RPL27, RPL27A, RPL29, RPL3, RPL30, RPL31, RPL32, RPL34, RPL35, RPL35A, RPL36, RPL36A, RPL37, RPL38, RPL39, RPL3L, RPL4, RPL5, RPL6, RPL7, RPL7A, RPL8, RPL9, RPLP0, RPLP2, RPS10, RPS12, RPS13, RPS15, RPS15A, RPS16, RPS17, RPS2, RPS20, RPS23, RPS24, RPS26, RPS27, RPS27A, RPS27L, RPS28, RPS29, RPS3, RPS4Y1, RPS6, RPS7, RPS8, RPSA, UBA52